Pyridoxal 5'-phosphate salvage in Zosterops lateralis melanops

Class: Cofactor metabolism. Proteins placed by automatic annotation (unreviewed entries).

Sub-pathway: pyridoxal 5'-phosphate from pyridoxal
Step 1 of 1: pyridoxal kinase (EC 2.7.1.35). Genes: ENSZLMG00000004135.1 (A0A8D2NXR5)
  pyridoxal + ATP = pyridoxal 5'-phosphate + ADP + H(+) [RHEA:10224]
  pyridoxamine + ATP = pyridoxamine 5'-phosphate + ADP + H(+) [RHEA:25104]
  pyridoxine + ATP = pyridoxine 5'-phosphate + ADP + H(+) [RHEA:25108]
Step 1 of 1: pyridoxal kinase (EC 2.7.1.35). Genes: ENSZLMG00000004135.1 (A0A8D2P4H5)
  pyridoxal + ATP = pyridoxal 5'-phosphate + ADP + H(+) [RHEA:10224]
  pyridoxine + ATP = pyridoxine 5'-phosphate + ADP + H(+) [RHEA:25108]
  pyridoxamine + ATP = pyridoxamine 5'-phosphate + ADP + H(+) [RHEA:25104]
